A KEGG organism pathway
Organism: Neodiprion pinetum (white pine sawfly) (Eukaryotes > Animals > Insects > Hymenoptera)
Projected from a reference pathway through KEGG orthologs, so not all of it need apply to this organism.

[Interactions and regulation (reference wiring, genes placed by orthology)]
- Acetylcholine activates mAChR-A/124212604 [CHRMN].
- L-Adrenaline/L-Noradrenaline activates Dop1R2.
- Dopamine activates Dop1/Dop2R/124221718 [DRD1N].
- Calcitonin activates Dh31-R.
- N-Acetylaspartylglutamate activates Nmdar1/Nmdar2.
- 4-Aminobutanoate activates Grd group (Grd, Rdl, Lcch3, 124221267 [GABRA]).
- Serotonin activates 124211912 [HTR1] group (124211912 [HTR1], 5-HT1, 124223299 [HTR1], 5-HT2A, 5-HT7).
- L-Glutamate activates GluRIB/Nmdar1/Nmdar2.
- L-Aspartate activates GluRIB/Nmdar1/Nmdar2.
- L-Cysteate activates GluRIB/Nmdar1/Nmdar2.
- L-Homocysteic acid activates GluRIB/Nmdar1/Nmdar2.
- 124214395 [GPHB5] activates 124216812 [TSHR].
- Melatonin activates 124212399 [MTNR1A].
- Bombesin activates 124212831 [BRS3]/124212992 [BRS3].
- Porphyrin activates Tspo/124218658 [TSPO]/124218660 [TSPO].
- L-Glutamate/L-Aspartate/L-Cysteate activates mGluR group (mGluR, 124213681 [GRM1], 124216780 [GRM7], 124218891 [GRM8]).
- Adenosine activates 124219926 [ADORA1].
- 4-Aminobutanoate activates GABA-B-R2/GABA-B-R1.
- Progesterone activates MSBP.
- Progesterone activates MSBP.

[Genes]
- mAChR-A (124219658): muscarinic acetylcholine receptor DM1 isoform X1 [K04131]
- 124212604: histamine H2 receptor isoform X1 [K04134]
- Dop1R2 (124221548): dopamine receptor 2 [K04136]
- Dop1 (124224699): dopamine receptor, D1 isoform X1 [K04144]
- Dop2R (124221221): dopamine D2-like receptor isoform X1 [K04145]
- 124221718: dopamine receptor 2 isoform X1 [K04148]
- 124211912: 5-hydroxytryptamine receptor-like isoform X1 [K04153]
- 5-HT1 (124212143): serotonin receptor [K04153]
- 124223299: probable G-protein coupled receptor No18 [K04153]
- 5-HT2A (124218516): 5-hydroxytryptamine receptor 2A [K04157]
- 5-HT7 (124222943): 5-hydroxytryptamine receptor 7 isoform X1 [K04163]
- 124212831: neuropeptide CCHamide-1 receptor-like isoform X1 [K04170]
- 124212992: neuropeptide CCHamide-2 receptor [K04170]
- 124222579: cholecystokinin receptor-like [K04194]
- 124217858: neuropeptides capa receptor-like isoform X1 [K05052]
- 124217869: neuropeptides capa receptor-like [K05052]
- 124222143: pyrokinin-1 receptor [K05052]
- 124224645: neurotensin receptor type 1-like isoform X1 [K05052]
- 124224646: pyrokinin-1 receptor isoform X1 [K05052]
- 124215961: SIFamide receptor [K08375]
- CCAP-R (124216846): cardioacceleratory peptide receptor [K08376]
- 124219195: cardioacceleratory peptide receptor-like isoform X1 [K08376]
- 124213989: orexin receptor type 2 isoform X1 [K04239]
- 124214561: free fatty acid receptor 4-like [K04239]
- 124216641: galanin receptor type 1 [K04239]
- 124211708: tachykinin-like peptides receptor 86C isoform X1 [K04224]
- 124215635: tachykinin-like peptides receptor 99D [K04224]
- 124223795: cephalotocin receptor 1-like isoform X1 [K04226]
- 124210749: trypsin-1-like [K01312; EC 3.4.21.4]
- 124215859: transmembrane protease serine 9-like [K01312; EC 3.4.21.4]
- 124215860: transmembrane protease serine 9-like [K01312; EC 3.4.21.4]
- 124215862: trypsin-1-like [K01312; EC 3.4.21.4]
- 124215863: trypsin-3-like [K01312; EC 3.4.21.4]
- 124219094: trypsin-3-like [K01312; EC 3.4.21.4]
- 124220920: trypsin-like isoform X1 [K01312; EC 3.4.21.4]
- 124221407: trypsin-3-like [K01312; EC 3.4.21.4]
- 124224827: trypsin-1-like [K01312; EC 3.4.21.4]
- 124214395: uncharacterized protein [K25484]
- 124216812: follicle-stimulating hormone receptor isoform X1 [K04249]
- 124219926: probable G-protein coupled receptor B0563.6 [K04265]
- 124224959: thyrotropin-releasing hormone receptor [K04282]
- 124212399: melatonin receptor type 1B-A [K04285]
- Dh31-R (124212109): calcitonin gene-related peptide type 1 receptor isoform X1 [K04577]
- Dh44-R1 (124217496): diuretic hormone receptor [K04578]
- 124217657: secretin receptor [K04585]
- 124224890: secretin receptor-like [K04588]
- 124213681: metabotropic glutamate receptor 1-like isoform X1 [K04603]
- mGluR (124220682): metabotropic Glutamate Receptor [K04606]
- 124216780: metabotropic glutamate receptor 6 isoform X1 [K04609]
- 124218891: metabotropic glutamate receptor 7 [K04610]
- GABA-B-R2 (124211060): gamma-aminobutyric acid type [K04615]
- GABA-B-R1 (124215343): gamma-aminobutyric acid type [K04615]
- Nmdar1 (124215494): NMDA receptor 1 isoform X1 [K05208]
- Nmdar2 (124215110): glutamate receptor ionotropic, NMDA 2B isoform X1 [K05210]
- 124221267: gamma-aminobutyric acid receptor subunit alpha-1 isoform X1 [K05175]
- Grd (124221383): GABA-gated ion channel [K05175]
- Rdl (124211358): gamma-aminobutyric acid receptor subunit beta isoform X1 [K05181]
- Lcch3 (124221265): ligand-gated chloride channel homolog 3 isoform X1 [K05181]
- GluRIB (124211356): glutamate receptor 1 isoform X1 [K05199]
- Tspo (124218595): translocator protein [K05770]
- 124218658: tryptophan-rich protein TspO-like [K05770]
- 124218660: tryptophan-rich sensory protein-like [K05770]
- MSBP (124221308): membrane-associated progesterone receptor component 1 [K17278]
- 124211732: gonadotropin-releasing hormone receptor [K28250]
- 124216239: adipokinetic hormone/corazonin-related peptide receptor variant I-like [K28251]

This pathway is Neuroactive ligand-receptor interaction - Neodiprion pinetum (white pine sawfly).
KEGG pathway npt04080
Class: Environmental Information Processing > Signaling molecules and interaction
